Pathway: Valine, leucine and isoleucine degradation - Pseudomonas cavernae
KEGG pathway pcav00280
Organism: Pseudomonas cavernae (Prokaryotes > Bacteria > other Gammaproteobacteria > Pseudomonas)
Projected from a reference pathway through KEGG orthologs, so not all of it need apply to this organism.
Only part of this genome's gene assignments is listed here.
Class: Metabolism > Amino acid metabolism

[Leucine degradation, leucine => acetoacetate + acetyl-CoA (module M00036, complete in this genome)]
1) L-Leucine <=> 4-Methyl-2-oxopentanoate. L-Leucine + 2-Oxoglutarate <=> 4-Methyl-2-oxopentanoate + L-Glutamate (R01090, EC 2.6.1.42). Catalysed by branched-chain amino acid aminotransferase: ilvE (D3880_20260).
2) 4-Methyl-2-oxopentanoate + Enzyme N6-(lipoyl)lysine => [Dihydrolipoyllysine-residue (2-methylpropanoyl)transferase] S-(3-methylbutanoyl)dihydrolipoyllysine. 4-Methyl-2-oxopentanoate + Thiamin diphosphate <=> 3-Methyl-1-hydroxybutyl-ThPP + CO2 (R07601, EC 1.2.4.4). Catalysed by 2-oxoisovalerate dehydrogenase E1 component subunit alpha: D3880_05115, pdhA (D3880_05315); 2-oxoisovalerate dehydrogenase E1 component subunit beta: D3880_05110, D3880_05320; 2-oxoisovalerate dehydrogenase E1 component: D3880_08340. Then: 3-Methyl-1-hydroxybutyl-ThPP + Enzyme N6-(lipoyl)lysine <=> [Dihydrolipoyllysine-residue (2-methylpropanoyl)transferase] S-(3-methylbutanoyl)dihydrolipoyllysine + Thiamin diphosphate (R07602, EC 1.2.4.4). Catalysed by 2-oxoisovalerate dehydrogenase E1 component subunit alpha: D3880_05115, pdhA; 2-oxoisovalerate dehydrogenase E1 component subunit beta: D3880_05110, D3880_05320; 2-oxoisovalerate dehydrogenase E1 component: D3880_08340.
3) [Dihydrolipoyllysine-residue (2-methylpropanoyl)transferase] S-(3-methylbutanoyl)dihydrolipoyllysine => 3-Methylbutanoyl-CoA + Enzyme N6-(dihydrolipoyl)lysine. 3-Methylbutanoyl-CoA + Enzyme N6-(dihydrolipoyl)lysine <=> CoA + [Dihydrolipoyllysine-residue (2-methylpropanoyl)transferase] S-(3-methylbutanoyl)dihydrolipoyllysine (R04097, EC 2.3.1.168). Catalysed by 2-oxoisovalerate dehydrogenase E2 component (dihydrolipoyl transacylase): D3880_05105, D3880_05325.
4) Enzyme N6-(dihydrolipoyl)lysine => Enzyme N6-(lipoyl)lysine. Enzyme N6-(dihydrolipoyl)lysine + NAD+ <=> Enzyme N6-(lipoyl)lysine + NADH + H+ (R07618, EC 1.8.1.4). Catalysed by dihydrolipoyl dehydrogenase: lpdA (D3880_05100), lpdA (D3880_08325), lpdA (D3880_12610), lpdA (D3880_13660).
5) From the product of step 3: 3-Methylbutanoyl-CoA => 3-Methylcrotonyl-CoA. 3-Methylbutanoyl-CoA + FAD <=> 3-Methylcrotonyl-CoA + FADH2 (R04095, EC 1.3.8.4, 1.3.8.7). Catalysed by acyl-CoA dehydrogenase: D3880_08435, D3880_08960, D3880_09640, D3880_11380, D3880_17730, D3880_17795, D3880_20170; isovaleryl-CoA dehydrogenase: D3880_11285.
6) 3-Methylcrotonyl-CoA => 3-Methylglutaconyl-CoA. ATP + 3-Methylcrotonyl-CoA + HCO3- <=> ADP + Orthophosphate + 3-Methylglutaconyl-CoA (R04138, EC 6.4.1.4). Catalysed by 3-methylcrotonyl-CoA carboxylase alpha subunit: D3880_11270; 3-methylcrotonyl-CoA carboxylase beta subunit: D3880_11280.
7) 3-Methylglutaconyl-CoA <=> (S)-3-Hydroxy-3-methylglutaryl-CoA. (S)-3-Hydroxy-3-methylglutaryl-CoA <=> 3-Methylglutaconyl-CoA + H2O (R02085, EC 4.2.1.18). Catalysed by methylglutaconyl-CoA hydratase: D3880_11275.
8) (S)-3-Hydroxy-3-methylglutaryl-CoA => Acetoacetate. (S)-3-Hydroxy-3-methylglutaryl-CoA <=> Acetyl-CoA + Acetoacetate (R01360, EC 4.1.3.4). Catalysed by hydroxymethylglutaryl-CoA lyase: D3880_11265.

[Further reactions]
L-Leucine <=> 4-Methyl-2-oxopentanoate. L-Leucine + H2O + NAD+ <=> 4-Methyl-2-oxopentanoate + Ammonia + NADH + H+ (R01088, EC 1.4.1.9). Catalysed by leucine dehydrogenase: D3880_05310.
3-Methyl-2-oxobutanoic acid + Thiamin diphosphate => 2-Methyl-1-hydroxypropyl-ThPP. 3-Methyl-2-oxobutanoic acid + Thiamin diphosphate <=> 2-Methyl-1-hydroxypropyl-ThPP + CO2 (R07599, EC 1.2.4.4). Catalysed by 2-oxoisovalerate dehydrogenase E1 component subunit alpha: D3880_05115, pdhA; 2-oxoisovalerate dehydrogenase E1 component subunit beta: D3880_05110, D3880_05320; 2-oxoisovalerate dehydrogenase E1 component: D3880_08340.
2-Methyl-1-hydroxypropyl-ThPP + Enzyme N6-(lipoyl)lysine <=> [Dihydrolipoyllysine-residue (2-methylpropanoyl)transferase] S-(2-methylpropanoyl)dihydrolipoyllysine + Thiamin diphosphate (R07600, EC 1.2.4.4). Catalysed by 2-oxoisovalerate dehydrogenase E1 component subunit alpha: D3880_05115, pdhA; 2-oxoisovalerate dehydrogenase E1 component subunit beta: D3880_05110, D3880_05320; 2-oxoisovalerate dehydrogenase E1 component: D3880_08340.
(S)-3-Methyl-2-oxopentanoic acid + Thiamin diphosphate => 2-Methyl-1-hydroxybutyl-ThPP. (S)-3-Methyl-2-oxopentanoic acid + Thiamin diphosphate <=> 2-Methyl-1-hydroxybutyl-ThPP + CO2 (R07603, EC 1.2.4.4). Catalysed by 2-oxoisovalerate dehydrogenase E1 component subunit alpha: D3880_05115, pdhA; 2-oxoisovalerate dehydrogenase E1 component subunit beta: D3880_05110, D3880_05320; 2-oxoisovalerate dehydrogenase E1 component: D3880_08340.
Enzyme N6-(lipoyl)lysine + 2-Methyl-1-hydroxybutyl-ThPP => [Dihydrolipoyllysine-residue (2-methylpropanoyl)transferase] S-(2-methylbutanoyl)dihydrolipoyllysine + Thiamin diphosphate. 2-Methyl-1-hydroxybutyl-ThPP + Enzyme N6-(lipoyl)lysine <=> [Dihydrolipoyllysine-residue (2-methylpropanoyl)transferase] S-(2-methylbutanoyl)dihydrolipoyllysine + Thiamin diphosphate (R07604, EC 1.2.4.4). Catalysed by 2-oxoisovalerate dehydrogenase E1 component subunit alpha: D3880_05115, pdhA; 2-oxoisovalerate dehydrogenase E1 component subunit beta: D3880_05110, D3880_05320; 2-oxoisovalerate dehydrogenase E1 component: D3880_08340.
[Dihydrolipoyllysine-residue (2-methylpropanoyl)transferase] S-(2-methylbutanoyl)dihydrolipoyllysine => (S)-2-Methylbutanoyl-CoA + Enzyme N6-(dihydrolipoyl)lysine. (S)-2-Methylbutanoyl-CoA + Enzyme N6-(dihydrolipoyl)lysine <=> CoA + [Dihydrolipoyllysine-residue (2-methylpropanoyl)transferase] S-(2-methylbutanoyl)dihydrolipoyllysine (R03174, EC 2.3.1.168). Catalysed by 2-oxoisovalerate dehydrogenase E2 component (dihydrolipoyl transacylase): D3880_05105, D3880_05325.
(S)-2-Methylbutanoyl-CoA => 2-Methylbut-2-enoyl-CoA. (S)-2-Methylbutanoyl-CoA + Acceptor <=> 2-Methylbut-2-enoyl-CoA + Reduced acceptor (R03172, EC 1.3.8.1, 1.3.8.7). Catalysed by butyryl-CoA dehydrogenase: D3880_11370; acyl-CoA dehydrogenase: D3880_08435, D3880_08960, D3880_09640, D3880_11380, D3880_17730, D3880_17795, D3880_20170.
2-Methylbut-2-enoyl-CoA => (2S,3S)-3-Hydroxy-2-methylbutanoyl-CoA. (2S,3S)-3-Hydroxy-2-methylbutanoyl-CoA <=> 2-Methylbut-2-enoyl-CoA + H2O (R04204, EC 4.2.1.17). Catalysed by enoyl-CoA hydratase: D3880_03735, D3880_17440; 3-hydroxyacyl-CoA dehydrogenase / enoyl-CoA hydratase / 3-hydroxybutyryl-CoA epimerase: D3880_13185; 3-hydroxyacyl-CoA dehydrogenase / enoyl-CoA hydratase / 3-hydroxybutyryl-CoA epimerase / enoyl-CoA isomerase: fadB (D3880_14245).
(2S,3S)-3-Hydroxy-2-methylbutanoyl-CoA <=> 2-Methylacetoacetyl-CoA. (2S,3S)-3-Hydroxy-2-methylbutanoyl-CoA + NAD+ <=> 2-Methylacetoacetyl-CoA + NADH + H+ (R04203, EC 1.1.1.35). Catalysed by 3-hydroxyacyl-CoA dehydrogenase / enoyl-CoA hydratase / 3-hydroxybutyryl-CoA epimerase: D3880_13185; 3-hydroxyacyl-CoA dehydrogenase / enoyl-CoA hydratase / 3-hydroxybutyryl-CoA epimerase / enoyl-CoA isomerase: fadB.
2-Methylacetoacetyl-CoA => Propanoyl-CoA + Acetyl-CoA. Propanoyl-CoA + Acetyl-CoA <=> CoA + 2-Methylacetoacetyl-CoA (R00927, EC 2.3.1.16). Catalysed by acetyl-CoA acyltransferase: D3880_08465, D3880_17115, D3880_17185, fadA (D3880_14240), D3880_15060, D3880_17550.
Acetyl-CoA <=> Acetoacetyl-CoA. 2 Acetyl-CoA <=> CoA + Acetoacetyl-CoA (R00238, EC 2.3.1.16, 2.3.1.9). Catalysed by acetyl-CoA C-acetyltransferase: D3880_04335, D3880_04890, D3880_08465, D3880_11365, D3880_13190, D3880_17115, D3880_17185, D3880_19690; acetyl-CoA acyltransferase: D3880_08465, D3880_17115, D3880_17185, fadA, D3880_15060, D3880_17550.
[Dihydrolipoyllysine-residue (2-methylpropanoyl)transferase] S-(2-methylpropanoyl)dihydrolipoyllysine => 2-Methylpropanoyl-CoA + Enzyme N6-(dihydrolipoyl)lysine. 2-Methylpropanoyl-CoA + Enzyme N6-(dihydrolipoyl)lysine <=> CoA + [Dihydrolipoyllysine-residue (2-methylpropanoyl)transferase] S-(2-methylpropanoyl)dihydrolipoyllysine (R02662, EC 2.3.1.168). Catalysed by 2-oxoisovalerate dehydrogenase E2 component (dihydrolipoyl transacylase): D3880_05105, D3880_05325.
2-Methylpropanoyl-CoA => 2-Methylprop-2-enoyl-CoA. 2-Methylpropanoyl-CoA + Acceptor <=> 2-Methylprop-2-enoyl-CoA + Reduced acceptor (R02661, EC 1.3.8.1, 1.3.8.7). Catalysed by butyryl-CoA dehydrogenase: D3880_11370; acyl-CoA dehydrogenase: D3880_08435, D3880_08960, D3880_09640, D3880_11380, D3880_17730, D3880_17795, D3880_20170.
2-Methylprop-2-enoyl-CoA => (S)-3-Hydroxyisobutyryl-CoA. 2-Methylprop-2-enoyl-CoA + H2O <=> (S)-3-Hydroxyisobutyryl-CoA (R04224, EC 4.2.1.17). Catalysed by enoyl-CoA hydratase: D3880_03735, D3880_17440; 3-hydroxyacyl-CoA dehydrogenase / enoyl-CoA hydratase / 3-hydroxybutyryl-CoA epimerase: D3880_13185; 3-hydroxyacyl-CoA dehydrogenase / enoyl-CoA hydratase / 3-hydroxybutyryl-CoA epimerase / enoyl-CoA isomerase: fadB.
(S)-3-Hydroxyisobutyrate <=> (S)-Methylmalonate semialdehyde. (S)-3-Hydroxyisobutyrate + NAD+ <=> (S)-Methylmalonate semialdehyde + NADH + H+ (R05066, EC 1.1.1.31). Catalysed by 3-hydroxyisobutyrate dehydrogenase: mmsB (D3880_03730).
(S)-Methylmalonate semialdehyde => Methylmalonate. (S)-Methylmalonate semialdehyde + NAD+ + H2O <=> Methylmalonate + NADH + H+ (R03869, EC 1.2.1.3). Catalysed by aldehyde dehydrogenase (NAD+): D3880_08980.
3-Methylcrotonyl-CoA <=> 3-Hydroxyisovaleryl-CoA. 3-Hydroxyisovaleryl-CoA <=> 3-Methylcrotonyl-CoA + H2O (R04137, EC 4.2.1.17). Catalysed by enoyl-CoA hydratase: D3880_03735, D3880_17440; 3-hydroxyacyl-CoA dehydrogenase / enoyl-CoA hydratase / 3-hydroxybutyryl-CoA epimerase: D3880_13185; 3-hydroxyacyl-CoA dehydrogenase / enoyl-CoA hydratase / 3-hydroxybutyryl-CoA epimerase / enoyl-CoA isomerase: fadB.
Acetoacetate <=> Acetoacetyl-CoA. Succinyl-CoA + Acetoacetate <=> Succinate + Acetoacetyl-CoA (R00410, EC 2.8.3.5). Catalysed by 3-oxoacid CoA-transferase subunit A: D3880_08090; 3-oxoacid CoA-transferase subunit B: D3880_08095.
Acetoacetate => Acetoacetyl-CoA. ATP + Acetoacetate + CoA <=> AMP + Diphosphate + Acetoacetyl-CoA (R01357, EC 6.2.1.16). Catalysed by acetoacetyl-CoA synthetase: D3880_11240.
L-Valine <=> 3-Methyl-2-oxobutanoic acid. L-Valine + 2-Oxoglutarate <=> 3-Methyl-2-oxobutanoic acid + L-Glutamate (R01214, EC 2.6.1.42). Catalysed by branched-chain amino acid aminotransferase: ilvE.
L-Valine <=> 3-Methyl-2-oxobutanoic acid. L-Valine + H2O + NAD+ <=> 3-Methyl-2-oxobutanoic acid + Ammonia + NADH + H+ (R01434, EC 1.4.1.9). Catalysed by leucine dehydrogenase: D3880_05310.
2-Methyl-3-oxopropanoate => Propanoyl-CoA. 2-Methyl-3-oxopropanoate + CoA + NAD+ <=> Propanoyl-CoA + CO2 + NADH + H+ (R00922, EC 1.2.1.27). Catalysed by malonate-semialdehyde dehydrogenase (acetylating) / methylmalonate-semialdehyde dehydrogenase: D3880_03550, D3880_03740, D3880_12595.
L-Isoleucine <=> (S)-3-Methyl-2-oxopentanoic acid. L-Isoleucine + 2-Oxoglutarate <=> (S)-3-Methyl-2-oxopentanoic acid + L-Glutamate (R02199, EC 2.6.1.42). Catalysed by branched-chain amino acid aminotransferase: ilvE.
L-3-Aminoisobutanoate <=> (S)-Methylmalonate semialdehyde. L-Alanine + (S)-Methylmalonate semialdehyde <=> Pyruvate + L-3-Aminoisobutanoate (R04187, EC 2.6.1.18). Catalysed by beta-alanine--pyruvate transaminase: D3880_03545.

[Modules complete in this genome]
Leucine degradation, leucine => acetoacetate + acetyl-CoA (M00036)
